UMP biosynthesis via de novo pathway in Fluviibacter phosphoraccumulans

Class: Pyrimidine metabolism. Proteins placed by automatic annotation (unreviewed entries).

Sub-pathway: (S)-dihydroorotate from bicarbonate
Step 1 of 3: carbamoyl-phosphate synthase (glutamine-hydrolyzing) (EC 6.3.5.5); glutaminase (EC 3.5.1.2). Genes: carA (ICHIAU1_12410, A0A7R6TPC1)
  hydrogencarbonate + L-glutamine + 2 ATP + H2O = carbamoyl phosphate + L-glutamate + 2 ADP + phosphate + 2 H(+) [RHEA:18633]
  L-glutamine + H2O = L-glutamate + NH4(+) [RHEA:15889]
Step 1 of 3: carbamoyl-phosphate synthase (glutamine-hydrolyzing) (EC 6.3.5.5); carbamoyl-phosphate synthase (ammonia) (EC 6.3.4.16). Genes: carB (ICHIAU1_12420, A0A7R6R6Q6)
  hydrogencarbonate + L-glutamine + 2 ATP + H2O = carbamoyl phosphate + L-glutamate + 2 ADP + phosphate + 2 H(+) [RHEA:18633]
  hydrogencarbonate + NH4(+) + 2 ATP = carbamoyl phosphate + 2 ADP + phosphate + 2 H(+) [RHEA:18029]
Step 2 of 3: aspartate carbamoyltransferase (EC 2.1.3.2). Genes: pyrB (ICHIAU1_06920, A0A679IDP1)
  carbamoyl phosphate + L-aspartate = N-carbamoyl-L-aspartate + phosphate + H(+) [RHEA:20013]
Step 3 of 3: dihydroorotase (EC 3.5.2.3). Genes: pyrC (ICHIAU1_02290, A0A7R6QVS8)
  (S)-dihydroorotate + H2O = N-carbamoyl-L-aspartate + H(+) [RHEA:24296]

Sub-pathway: orotate from (S)-dihydroorotate (quinone route)
Step 1 of 1: dihydroorotate dehydrogenase (quinone) (EC 1.3.5.2). Genes: pyrD (ICHIAU1_15750, A0A679HWN5)
  (S)-dihydroorotate + a quinone = orotate + a quinol [RHEA:30187]

Sub-pathway: UMP from orotate
Step 1 of 2: orotate phosphoribosyltransferase (EC 2.4.2.10). Genes: pyrE (ICHIAU1_06030, A0A679I887)
  orotidine 5'-phosphate + diphosphate = orotate + 5-phospho-alpha-D-ribose 1-diphosphate [RHEA:10380]
Step 2 of 2: orotidine-5'-phosphate decarboxylase (EC 4.1.1.23). Genes: pyrF (ICHIAU1_09910, A0A679HRI2)
  orotidine 5'-phosphate + H(+) = UMP + CO2 [RHEA:11596]
